Gluconeogenesis in Serinicoccus hydrothermalis JLT9

Genome GCF_001685415.1 (Actinomycetota); 2 of 6 orthologous groups present.

- PpsA, Phosphoenolpyruvate synthase/pyruvate phosphate dikinase (COG0574; EC 2.7.9.1;EC 2.7.9.2): SGUI_RS05080 (WP_066637102.1, 896 aa), SGUI_RS14030 (WP_066641330.1, 807 aa)
- SuhB, Archaeal fructose-1,6-bisphosphatase (COG0483; EC 3.1.3.11): SGUI_RS02810 (WP_237141435.1, 260 aa), SGUI_RS03000 (WP_066636070.1, 292 aa), SGUI_RS15500 (WP_066641754.1, 274 aa)
Not found in this genome: PckA (COG1866), PckG (COG1274), Fbp (COG0158), FbpC (COG3855)
